Organism: Carpinus fangiana
Source: MapMan bin assignment (PLAZA 5.0)

Genes assigned to this bin (1):
- Cfa020608

MapMan bin: Redox homeostasis > tocopherol biosynthesis > tyrosine aminotransferase
Identifier: 10.6.1
Parent bin: Redox homeostasis > tocopherol biosynthesis
